Glycolate biosynthesis in Thauera aromatica K172

Class: Organic acid metabolism. Proteins placed by automatic annotation (unreviewed entries).

Sub-pathway: glycolate from 2-phosphoglycolate
Step 1 of 1: phosphoglycolate phosphatase (EC 3.1.3.18). Genes: Tharo_0657 (A0A2R4BJW5)
  2-phosphoglycolate + H2O = glycolate + phosphate [RHEA:14369]
